Glycerophospholipid metabolism in Novosphingobium fluoreni

Class: Membrane lipid metabolism. Proteins placed by automatic annotation (unreviewed entries).

Member: glycerol-3-phosphate dehydrogenase [NAD(P)(+)] (EC 1.1.1.94); glycerol-3-phosphate dehydrogenase (NAD(+)) (EC 1.1.1.8). Genes: gpsA (GGR39_000805, A0A7W6FXM4)
  sn-glycerol 3-phosphate + NAD(+) = dihydroxyacetone phosphate + NADH + H(+) [RHEA:11092]
  sn-glycerol 3-phosphate + NADP(+) = dihydroxyacetone phosphate + NADPH + H(+) [RHEA:11096]
